Pathway: Riboflavin metabolism - Bacillus vallismortis
KEGG pathway bvm00740
Organism: Bacillus vallismortis (Prokaryotes > Bacteria > Bacilli > Bacillus)
Projected from a reference pathway through KEGG orthologs, so not all of it need apply to this organism.
Class: Metabolism > Metabolism of cofactors and vitamins

## Riboflavin biosynthesis, plants and bacteria, GTP => riboflavin/FMN/FAD (module M00125, complete in this genome)
1. GTP => 2,5-Diamino-6-(5-phospho-D-ribosylamino)pyrimidin-4(3H)-one. GTP + 4 H2O <=> Formate + 2,5-Diamino-6-(5-phospho-D-ribosylamino)pyrimidin-4(3H)-one + 2 Orthophosphate (R00425, EC 3.5.4.25). Catalysed by 3,4-dihydroxy 2-butanone 4-phosphate synthase / GTP cyclohydrolase II: B9C48_10880.
2. 2,5-Diamino-6-(5-phospho-D-ribosylamino)pyrimidin-4(3H)-one => 5-Amino-6-(5'-phosphoribosylamino)uracil. 2,5-Diamino-6-(5-phospho-D-ribosylamino)pyrimidin-4(3H)-one + H2O <=> 5-Amino-6-(5'-phosphoribosylamino)uracil + Ammonia (R03459, EC 3.5.4.26). Catalysed by diaminohydroxyphosphoribosylaminopyrimidine deaminase / 5-amino-6-(5-phosphoribosylamino)uracil reductase: B9C48_10890.
3. 5-Amino-6-(5'-phosphoribosylamino)uracil => 5-Amino-6-(5'-phospho-D-ribitylamino)uracil. 5-Amino-6-(5'-phospho-D-ribitylamino)uracil + NADP+ <=> 5-Amino-6-(5'-phosphoribosylamino)uracil + NADPH + H+ (R03458, EC 1.1.1.193). Catalysed by diaminohydroxyphosphoribosylaminopyrimidine deaminase / 5-amino-6-(5-phosphoribosylamino)uracil reductase: B9C48_10890.
4. 5-Amino-6-(5'-phospho-D-ribitylamino)uracil => 5-Amino-6-(1-D-ribitylamino)uracil. 5-Amino-6-(5'-phospho-D-ribitylamino)uracil + H2O <=> 5-Amino-6-(1-D-ribitylamino)uracil + Orthophosphate (R07280, EC 3.1.3.104). Catalysed by 5-amino-6-(5-phospho-D-ribitylamino)uracil phosphatase: B9C48_05590.
5. New starting compound: D-Ribulose 5-phosphate => L-3,4-Dihydroxybutan-2-one 4-phosphate. D-Ribulose 5-phosphate <=> L-3,4-Dihydroxybutan-2-one 4-phosphate + Formate (R07281, EC 4.1.99.12). Catalysed by 3,4-dihydroxy 2-butanone 4-phosphate synthase / GTP cyclohydrolase II: B9C48_10880.
6. 5-Amino-6-(1-D-ribitylamino)uracil + L-3,4-Dihydroxybutan-2-one 4-phosphate => 6,7-Dimethyl-8-(D-ribityl)lumazine. 5-Amino-6-(1-D-ribitylamino)uracil + L-3,4-Dihydroxybutan-2-one 4-phosphate <=> 6,7-Dimethyl-8-(D-ribityl)lumazine + 2 H2O + Orthophosphate (R04457, EC 2.5.1.78). Catalysed by 6,7-dimethyl-8-ribityllumazine synthase: B9C48_10875.
7. 6,7-Dimethyl-8-(D-ribityl)lumazine => Riboflavin. 2 6,7-Dimethyl-8-(D-ribityl)lumazine <=> Riboflavin + 5-Amino-6-(1-D-ribitylamino)uracil (R00066, EC 2.5.1.9). Catalysed by riboflavin synthase: B9C48_10885.
8. Riboflavin => FMN. ATP + Riboflavin <=> ADP + FMN (R00549, EC 2.7.1.26). Catalysed by riboflavin kinase / FMN adenylyltransferase: B9C48_08425.
9. FMN => FAD. ATP + FMN <=> Diphosphate + FAD (R00161, EC 2.7.7.2). Catalysed by riboflavin kinase / FMN adenylyltransferase: B9C48_08425.

## Further reactions
Dimethylallyl phosphate + Reduced FMN => Prenylated FMNH2. Dimethylallyl phosphate + Reduced FMN <=> Prenylated FMNH2 + Orthophosphate (R11225, EC 2.5.1.129). Catalysed by flavin prenyltransferase: B9C48_01915.
FMN => Reduced FMN. Reduced FMN + NADP+ <=> FMN + NADPH + H+ (R05706, EC 1.5.1.38). Catalysed by FMN reductase (NADPH): B9C48_18075.
Dimethylallyl diphosphate => Dimethylallyl phosphate. Dimethylallyl diphosphate + H2O <=> Dimethylallyl phosphate + Orthophosphate (R12896, EC 3.6.1.-). Catalysed by ADP-ribose diphosphatase: B9C48_11050.
Prenol => Dimethylallyl phosphate. Prenol + ATP <=> Dimethylallyl phosphate + ADP (R12897, EC 2.7.1.-). Catalysed by hydroxyethylthiazole kinase: B9C48_18170.

## Modules complete in this genome
Riboflavin biosynthesis, plants and bacteria, GTP => riboflavin/FMN/FAD (M00125)
